L-phenylalanine biosynthesis in Sporosarcina globispora

Class: Amino-acid biosynthesis. Proteins placed by automatic annotation (unreviewed entries).

Sub-pathway: phenylpyruvate from prephenate
Step 1 of 1: prephenate dehydratase (EC 4.2.1.51). Genes: pheA (AF332_08835, A0A0M0GBK3)
  prephenate + H(+) = 3-phenylpyruvate + CO2 + H2O [RHEA:21648]
